Photosynthesis > photophosphorylation > cytochrome b6/f complex > assembly > assembly factor (HCF222)
Tripterygium wilfordii, MapMan bin assignment (PLAZA 5.0)

Identifier: 1.1.2.9.4
Parent bin: Photosynthesis > photophosphorylation > cytochrome b6/f complex > assembly

Genes assigned to this bin (1):
- TWI34G0957
